UMP biosynthesis via de novo pathway in Chitinophaga arvensicola

Class: Pyrimidine metabolism. Proteins placed by automatic annotation (unreviewed entries).

Sub-pathway: (S)-dihydroorotate from bicarbonate
Step 1 of 3: carbamoyl-phosphate synthase (glutamine-hydrolyzing) (EC 6.3.5.5); glutaminase (EC 3.5.1.2). Genes: carA (SAMN04488122_6434, A0A1I0SD47)
  hydrogencarbonate + L-glutamine + 2 ATP + H2O = carbamoyl phosphate + L-glutamate + 2 ADP + phosphate + 2 H(+) [RHEA:18633]
  L-glutamine + H2O = L-glutamate + NH4(+) [RHEA:15889]
Step 2 of 3: aspartate carbamoyltransferase (EC 2.1.3.2). Genes: pyrB (SAMN04488122_3998, A0A1I0S664)
  carbamoyl phosphate + L-aspartate = N-carbamoyl-L-aspartate + phosphate + H(+) [RHEA:20013]

Sub-pathway: orotate from (S)-dihydroorotate (quinone route)
Step 1 of 1: dihydroorotate dehydrogenase (quinone) (EC 1.3.5.2). Genes: pyrD (SAMN04488122_1455, A0A1I0QGR9)
  (S)-dihydroorotate + a quinone = orotate + a quinol [RHEA:30187]

Sub-pathway: UMP from orotate
Step 1 of 2: orotate phosphoribosyltransferase (EC 2.4.2.10). Genes: pyrE (SAMN04488122_5576, A0A1I0SAV2)
  orotidine 5'-phosphate + diphosphate = orotate + 5-phospho-alpha-D-ribose 1-diphosphate [RHEA:10380]
Step 2 of 2: orotidine-5'-phosphate decarboxylase (EC 4.1.1.23). Genes: SAMN04488122_6047 (A0A1I0SBZ9)
  orotidine 5'-phosphate + H(+) = UMP + CO2 [RHEA:11596]
